A KEGG organism pathway
Organism: Ottowia oryzae (Prokaryotes > Bacteria > Betaproteobacteria > Ottowia)
Derived from the reference map by orthology, which does not show that the pathway is active here.

[Reactions]
  2,3-Dihydroxybenzoate => Enterochelin. 6 ATP + 3 2,3-Dihydroxybenzoate + 3 L-Serine <=> Enterochelin + 6 AMP + 6 Diphosphate (R07644, EC 6.3.2.14). Catalysed by 2,3-dihydroxybenzoate---[aryl-carrier protein] ligase: entE (C6570_00620); L-serine---[L-seryl-carrier protein] ligase: C6570_00630.

Name of this pathway: Biosynthesis of siderophore group nonribosomal peptides - Ottowia oryzae
KEGG pathway otk01053
Class: Metabolism > Metabolism of terpenoids and polyketides
